EMBL GEMs Erythrobacter flavus VG1: Folate Metabolism
Organism: Erythrobacter flavus VG1
12 reactions and 9 genes.
The model file names no subsystems; reactions are grouped by the subsystem or pathway that their identifiers have in BiGG, VMH, KEGG or MetaCyc, so a group may be only a fragment of its pathway.

- NADPH + Folate => 7,8-Dihydrofolate + NADP+ in the cytosol. Folate reductase (EC 1.5.1.3), encoded by WP_067465046.1.
- Glycolaldehyde + H2O + NAD+ => Glycolate + 2 H+ + NADH in the cytosol. Glycolaldehyde dehydrogenase (EC 1.2.1.21), encoded by WP_067467936.1.
- ATP + 2 Amino 4 hydroxy 6 hydroxymethyl 7 8 dihydropteridine => AMP + H+ + 2 Amino 4 hydroxy 6 hydroxymethyl 7 8 dihydropteridine diphosphate in the cytosol. 2-amino-4-hydroxy-6-hydroxymethyldihydropteridine diphosphokinase, encoded by WP_094062534.1.
- 4-Aminobenzoate + 2 Amino 4 hydroxy 6 hydroxymethyl 7 8 dihydropteridine diphosphate => Dihydropteroate + Diphosphate in the cytosol. Dihydropteroate synthase (EC 2.5.1.15), encoded by WP_094062534.1 or WP_094063477.1.
- 5,10-Methylenetetrahydrofolate + NADP+ <=> 5,10-Methenyltetrahydrofolate + NADPH in the cytosol. Methylenetetrahydrofolate dehydrogenase (NADP) (EC 1.5.1.5), encoded by WP_094063945.1.
- H2O + 5,10-Methenyltetrahydrofolate <=> 10-Formyltetrahydrofolate + H+ in the cytosol. Methenyltetrahydrofolate cyclohydrolase (EC 3.5.4.9), encoded by WP_094063945.1.
- 10-Formyltetrahydrofolate + H2O => Formate + H+ + 5,6,7,8-Tetrahydrofolate in the cytosol. Formyltetrahydrofolate deformylase (EC 3.5.1.10), encoded by WP_094062436.1.
- H2O + 5,10-Methenyltetrahydrofolate => 5-Formyltetrahydrofolate + H+ in the cytosol. Tetrahydrofolate aminomethyltransferase (EC 2.1.2.10), encoded by WP_094063131.1.
- 5-Formyltetrahydrofolate + H+ => H2O + 5,10-Methenyltetrahydrofolate in the cytosol. Aminomethyltransferase (EC 2.1.2.10), encoded by WP_094064103.1.
- 5-Formyltetrahydrofolate + L-Glutamate + H+ => 5,6,7,8-Tetrahydrofolate + N-Formyl-L-glutamate in the cytosol. 5-Formyltetrahydrofolate (EC 2.1.2.5), no gene assigned.
- 2 H+ + 5,10-Methylenetetrahydrofolate + NADH => 5-Methyltetrahydrofolate + NAD+ in the cytosol. 5,10-methylenetetrahydrofolate reductase (NADH) (EC 1.5.1.20), encoded by WP_094064160.1.
- H+ + 5,10-Methylenetetrahydrofolate + NADH => 5-Methyltetrahydrofolate + NAD+ in the cytosol. 5,10-methylenetetrahydrofolate reductase (NADH) (EC 1.5.1.20), encoded by WP_094064160.1.

Genes: WP_094062534.1, WP_094063477.1, WP_067465046.1, WP_094064103.1, WP_094062436.1, WP_067467936.1, WP_094063945.1, WP_094064160.1, WP_094063131.1